# RNA processing

Organism: Glycine max
Source: MapMan bin assignment (PLAZA 5.0)

RNA processing > RNA 5'-end capping (14):
LOC100776217, LOC100776633, LOC100778292, LOC100779811, LOC100783006, LOC100789535, LOC100791079, LOC100793183, LOC100803597, LOC100806992, LOC100810904, LOC100811738, LOC100817375, LOC100818110

RNA processing > messenger ribonucleoparticle (mRNP) export (57):
Glyma.07G081200, Glyma.18G013000, Glyma.18G288400, LOC100305782, LOC100306674, LOC100499672, LOC100500106, LOC100775509, LOC100775827, LOC100777150, LOC100778996, LOC100781018, LOC100781333, LOC100781588, LOC100782507, LOC100783192, LOC100783362, LOC100783945, LOC100784739, LOC100785358, LOC100785926, LOC100787836, LOC100790946, LOC100791618, LOC100791970,
LOC100792282, LOC100793857, LOC100794048, LOC100794671, LOC100795279, LOC100795595, LOC100796232, LOC100799082, LOC100801491, LOC100802744, LOC100802804, LOC100804185, LOC100806423, LOC100806517, LOC100808122, LOC100808957, LOC100812126, LOC100813001, LOC100813826, LOC100815497, LOC100816115, LOC100816435, LOC100817317, LOC100817413, LOC100817727,
LOC100817836, LOC100818723, LOC100818906, LOC100820024, LOC100820344, LOC102659628, LOC102669253

RNA processing > organelle machinery (251):
LOC100789954, LOC100793319, LOC100780908, LOC100780994, LOC100788853, Glyma.06G130333, Glyma.12G057700, LOC100805041, Glyma.03G127100, LOC100808365, LOC100791652, LOC100803819, LOC100795980, LOC100780131, LOC100818096, LOC102669955, LOC100795211, LOC100808784, LOC100809590, LOC100783369, Glyma.18G002000, LOC100802330, LOC100815635, LOC100800235, LOC100807155,
LOC100786279, LOC100779493, LOC102663842, LOC100790449, LOC100796394, LOC100795559, LOC100784683, LOC100786041, LOC100778386, LOC100806006, LOC100793331, LOC100500196, LOC100815040, LOC100795074, LOC100785275, LOC100801928, LOC100796315, LOC100803571, LOC100816982, LOC106794528, LOC100778632, LOC100795966, LOC100786518, LOC100820145, LOC100527220,
LOC100789351, LOC100819741, LOC100813079, LOC100806780, LOC100782246, LOC100811938, LOC100785223, LOC100805354, LOC100791611, LOC100791459, LOC100818021, LOC102664218, LOC100816596, LOC100808855, LOC100804309, Glyma.06G130267, LOC102663506, LOC100781186, LOC100801345, LOC100790667, LOC100817006, LOC100783034, Glyma.10G082600, LOC100813509, LOC100779706,
LOC100804984, LOC100820050, LOC100789449, LOC100809907, LOC100803872, LOC100795030, LOC100786343, LOC100818823, LOC100790288, Glyma.08G117400, LOC100808106, LOC100805230, LOC100812207, LOC100808587, LOC100812449, LOC102666656, LOC100787028, LOC100778551, LOC100794804, LOC100788616, Glyma.11G001100, LOC100810812, Glyma.02G309700, LOC102660822, LOC100820049,
LOC100787807, Glyma.10G005100, LOC100306721, LOC100787277, LOC100819233, LOC100811487, Glyma.02G144100, LOC100800858, LOC100819232, LOC100778436, LOC100812437, LOC100780582, LOC100808574, LOC100799724, LOC100790995, LOC100809049, LOC102660946, LOC100807173, LOC100811564, LOC100806053, LOC100818848, LOC100794338, LOC106796311, LOC100811037, LOC100780996,
LOC100818684, LOC100784609, LOC100810101, LOC100306428, LOC100806010, LOC100806216, LOC100802590, LOC100807730, LOC100786275, LOC100818300, LOC112997711, LOC100818060, LOC100802087, LOC100804787, Glyma.03G261200, LOC100798492, LOC100803243, LOC100808288, LOC100803889, LOC102660550, LOC100792726, Glyma.04G216500, LOC100801996, LOC100815155, LOC100798734,
LOC100818251, LOC100527214, LOC100810556, LOC100779193, LOC100812864, LOC100782218, LOC100777780, LOC100798106, LOC100817794, LOC100807006, LOC100814619, LOC100790613, LOC100800252, LOC100782048, LOC102661134, LOC100776139, LOC100814070, LOC112999758, LOC100794718, LOC100806316, LOC100790280, LOC100795459, LOC100819532, LOC100800995, LOC100804132,
LOC100788560, LOC100801939, LOC100789516, LOC100791076, LOC106796792, LOC102669209, LOC100793425, LOC100804896, LOC100776108, LOC100779771, LOC100812934, LOC100306054, LOC100813339, LOC100802553, Glyma.03G264700, LOC100801078, LOC100775801, LOC100499694, LOC100808888, LOC100801523, LOC100783850, LOC100809155, LOC100783921, LOC100805139, Glyma.19G116700,
LOC100797063, LOC100791183, Glyma.01G233900, LOC100808427, LOC100805138, LOC102669698, LOC100815794, LOC100810381, LOC100780564, LOC100795099, LOC100778650, LOC100795436, LOC100796513, LOC121172637, LOC106794208, LOC102662618, LOC100792275, Glyma.13G218051, LOC100814052, LOC100807195, LOC100799124, LOC100812343, Glyma.01G236000, LOC100806592, LOC100799014,
LOC100781573, LOC100781261, LOC100792086, LOC100817927, LOC100792849, LOC100792713, LOC100819140, LOC102661218, LOC100814226, Glyma.01G139700, LOC100775763, LOC100782808, LOC100815287, LOC100526866, LOC100799560, LOC100807804, LOC100789815, LOC100795965, LOC100814852, LOC100808506, Glyma.17G192300, Glyma.09G013500, LOC100789146, LOC100807700, LOC100789092,
LOC100799721

RNA processing > pre-mRNA splicing (282):
DIM1, Glyma.02G083800, Glyma.04G149500, Glyma.08G074602, Glyma.10G120000, Glyma.12G027967, Glyma.12G158300, Glyma.16G170200, Glyma.18G031866, Glyma.19G164650, Glyma.20G093702, Glyma.20G102851, Glyma.20G204200, LOC100305515, LOC100305530, LOC100305597, LOC100305778, LOC100305783, LOC100305817, LOC100305829, LOC100305856, LOC100305893, LOC100305969, LOC100306112, LOC100306304,
LOC100306352, LOC100306359, LOC100306498, LOC100306547, LOC100499782, LOC100499914, LOC100499965, LOC100499993, LOC100500002, LOC100500134, LOC100500203, LOC100500256, LOC100500333, LOC100526981, LOC100527039, LOC100527057, LOC100527203, LOC100527276, LOC100527424, LOC100527829, LOC100527929, LOC100775354, LOC100775526, LOC100775729, LOC100775785,
LOC100775852, LOC100775883, LOC100776093, LOC100776329, LOC100776581, LOC100776908, LOC100777021, LOC100777062, LOC100777152, LOC100777610, LOC100777711, LOC100777778, LOC100778138, LOC100778457, LOC100778485, LOC100778522, LOC100778533, LOC100778539, LOC100778665, LOC100778975, LOC100779042, LOC100779162, LOC100779321, LOC100779915, LOC100779917,
LOC100780423, LOC100780500, LOC100780515, LOC100780705, LOC100781026, LOC100781534, LOC100781619, LOC100781621, LOC100782245, LOC100782357, LOC100782417, LOC100782527, LOC100782529, LOC100783191, LOC100783213, LOC100783256, LOC100783331, LOC100783349, LOC100783360, LOC100783576, LOC100783606, LOC100783741, LOC100783847, LOC100784306, LOC100784506,
LOC100784523, LOC100784934, LOC100784983, LOC100785211, LOC100785358, LOC100785889, LOC100786120, LOC100786188, LOC100786491, LOC100786807, LOC100786834, LOC100787373, LOC100787714, LOC100788749, LOC100788927, LOC100788948, LOC100789091, LOC100789337, LOC100789382, LOC100789536, LOC100789793, LOC100789847, LOC100789853, LOC100789862, LOC100790309,
LOC100790315, LOC100790369, LOC100790464, LOC100790542, LOC100790689, LOC100790892, LOC100791029, LOC100791039, LOC100791333, LOC100791549, LOC100791616, LOC100792141, LOC100792308, LOC100792348, LOC100792397, LOC100792415, LOC100792507, LOC100792526, LOC100792529, LOC100792582, LOC100792642, LOC100792707, LOC100792809, LOC100792810, LOC100793721,
LOC100793801, LOC100793888, LOC100794075, LOC100794145, LOC100794282, LOC100794292, LOC100794736, LOC100794975, LOC100795070, LOC100795566, LOC100795738, LOC100795821, LOC100795833, LOC100795851, LOC100796232, LOC100796509, LOC100796657, LOC100796870, LOC100796900, LOC100796961, LOC100797261, LOC100797503, LOC100797535, LOC100797656, LOC100797709,
LOC100797765, LOC100797778, LOC100798912, LOC100799082, LOC100799264, LOC100799606, LOC100799718, LOC100800213, LOC100800440, LOC100800457, LOC100800653, LOC100800903, LOC100800927, LOC100800982, LOC100800998, LOC100801043, LOC100801352, LOC100802774, LOC100802877, LOC100803051, LOC100803110, LOC100803160, LOC100803276, LOC100803944, LOC100804021,
LOC100804026, LOC100804186, LOC100804199, LOC100804294, LOC100804842, LOC100805487, LOC100805822, LOC100806019, LOC100806139, LOC100806467, LOC100807042, LOC100807162, LOC100807248, LOC100807381, LOC100807929, LOC100807978, LOC100808957, LOC100809048, LOC100809164, LOC100809186, LOC100809428, LOC100809559, LOC100810102, LOC100810440, LOC100810456,
LOC100810599, LOC100810640, LOC100810689, LOC100810738, LOC100811503, LOC100811622, LOC100811651, LOC100811745, LOC100812441, LOC100812519, LOC100812551, LOC100812698, LOC100812726, LOC100813237, LOC100813312, LOC100813445, LOC100813651, LOC100813882, LOC100814081, LOC100814109, LOC100814307, LOC100814404, LOC100814484, LOC100814888, LOC100814914,
LOC100815240, LOC100815345, LOC100815386, LOC100815393, LOC100815452, LOC100815606, LOC100815676, LOC100815695, LOC100815924, LOC100816107, LOC100816176, LOC100816230, LOC100816255, LOC100816419, LOC100816454, LOC100816913, LOC100817092, LOC100817506, LOC100817627, LOC100817663, LOC100817761, LOC100818114, LOC100818499, LOC100818518, LOC100818919,
LOC100819089, LOC100819659, LOC100819776, LOC100819928, LOC100820038, LOC102665888, LOC732608

RNA processing > RNA 3'-end processing (67):
- Glyma.04G160301
- Glyma.05G242502
- Glyma.10G199232
- Glyma.11G170601
- Glyma.11G170602
- Glyma.11G171003
- Glyma.20G191000
- Glyma.20G242900
- LOC100306068 (uncharacterized LOC100306068)
- LOC100306388 (uncharacterized LOC100306388)
- LOC100527139 (RNA recognition motif-containing protein)
- LOC100527545 (RRM domain-containing protein)
- LOC100776979 (uncharacterized LOC100776979)
- LOC100777002 (cleavage and polyadenylation specificity factor subunit 2)
- LOC100779360 (uncharacterized LOC100779360)
- LOC100780061 (protein CLP1 homolog)
- LOC100782869 (cleavage and polyadenylation specificity factor subunit 6)
- LOC100783237 (nuclear poly(A) polymerase 4)
- LOC100784473 (polyadenylate-binding protein 2-like)
- LOC100785543 (cleavage and polyadenylation specificity factor subunit 1)
- LOC100787159 (30-kDa cleavage and polyadenylation specificity factor 30)
- LOC100787354 (polyadenylation and cleavage factor homolog 4)
- LOC100788493 (flowering time control protein FY)
- LOC100788958 (polyadenylation and cleavage factor homolog 4)
- LOC100789721 (polyadenylate-binding protein 2)
- LOC100789876 (uncharacterized LOC100789876)
- LOC100790200 (pre-mRNA cleavage factor Im 25 kDa subunit 2)
- LOC100791216 (cleavage factor CFIM-25-like protein)
- LOC100791351 (polyadenylate-binding protein 2-like)
- LOC100791889 (flowering time control protein FY)
- LOC100794399 (cleavage stimulating factor 64)
- LOC100794796 (polyadenylation and cleavage factor homolog 4)
- LOC100796817 (cleavage and polyadenylation specificity factor subunit 2)
- LOC100797797 (integrator complex subunit 9)
- LOC100798218 (nuclear poly(A) polymerase 4)
- LOC100798536 (E3 ubiquitin ligase PQT3-like)
- LOC100799266 (FIP1[V]-like protein)
- LOC100799377 (cleavage stimulation factor subunit 77)
- LOC100801770 (cleavage stimulating factor 64)
- LOC100801803 (cleavage and polyadenylation specificity factor subunit 1)
- LOC100802620 (nuclear poly(A) polymerase 4)
- LOC100802627 (uncharacterized LOC100802627)
- LOC100802826 (30-kDa cleavage and polyadenylation specificity factor 30)
- LOC100803769 (FIP1[V]-like protein)
- LOC100806136 (cleavage and polyadenylation specificity factor subunit 3-I)
- LOC100806489 (cleavage stimulating factor 64)
- LOC100807857 (polyadenylation and cleavage factor homolog 4)
- LOC100808703 (E3 ubiquitin ligase PQT3-like)
- LOC100809403 (polyadenylate-binding protein 2)
- LOC100809908 (cleavage stimulation factor subunit 50)
- LOC100810420 (uncharacterized LOC100810420)
- LOC100811056 (uncharacterized PE-PGRS family protein PE_PGRS46)
- LOC100811481 (cleavage stimulating factor 64)
- LOC100811629 (polyadenylation and cleavage factor homolog 4)
- LOC100813510 (pre-mRNA cleavage factor Im 25 kDa subunit 1)
- LOC100813702 (cleavage and polyadenylation specificity factor subunit 6)
- LOC100813748 (uncharacterized PE-PGRS family protein PE_PGRS46)
- LOC100813876 (cleavage and polyadenylation specificity factor subunit 3-I)
- LOC100814997 (cleavage and polyadenylation specificity factor subunit 3-II)
- LOC100815801 (nuclear poly(A) polymerase 1)
- LOC100816915 (nuclear poly(A) polymerase 1)
- LOC100819294 (nuclear poly(A) polymerase 4)
- LOC102662278 (polyadenylation and cleavage factor homolog 4-like)
- LOC102662711 (polyadenylation and cleavage factor homolog 4)
- LOC102663354 (uncharacterized LOC102663354)
- LOC102666603 (protein SIEL)
- LOC548018 (proline-rich protein precursor)

RNA processing > RNA surveillance (112):
LOC100776087, LOC100801484, LOC100783415, LOC100817715, LOC100775270, LOC100815252, LOC100801880, LOC100801402, LOC100782953, LOC100790793, LOC100780302, LOC100816271, LOC100804872, LOC100806953, Glyma.19G074150, LOC100801724, LOC100791930, LOC100806652, LOC100805313, LOC100784829, LOC100802468, LOC100790093, LOC102660628, LOC100818134, LOC100814161,
LOC100806559, LOC100807026, Glyma.17G184800, LOC100798228, LOC100803794, LOC100775274, LOC100818196, LOC100796804, LOC100805423, LOC100809941, LOC100500357, LOC100788432, LOC100784997, LOC100819402, LOC100809857, Glyma.17G181200, LOC100802374, LOC100777151, LOC100782251, LOC100798780, LOC100791764, LOC100818905, LOC100808935, LOC100780204, LOC100815329,
LOC100813202, LOC100803118, LOC100791485, LOC100813427, LOC100776413, LOC100785683, LOC100787112, LOC100800861, LOC100527170, LOC100789497, LOC100785965, LOC100779096, LOC100783068, LOC100790027, LOC100779830, LOC100802751, LOC100805583, LOC100817387, Glyma.13G277700, LOC100817875, LOC100780196, Glyma.05G221200, LOC100788032, LOC100808217, LOC100781759,
LOC100780505, LOC100780081, LOC100787648, Glyma.05G079600, LOC100815140, Glyma.17G169500, LOC100811298, LOC100783361, LOC100804792, LOC100812232, LOC100819202, LOC100812139, LOC100776358, LOC100819105, LOC100796154, LOC100798594, LOC100797699, LOC100793385, Glyma.03G149702, LOC100783662, LOC100786833, LOC100785694, LOC100778070, LOC100807521, LOC100812450,
LOC100783935, LOC106794117, LOC100805811, LOC100784532, LOC100778656, LOC100778661, LOC100807659, LOC100782456, LOC100819332, LOC100788859, LOC100818324, Glyma.02G169700

RNA processing > RNA modification (168):
Glyma.01G097500, Glyma.01G140002, Glyma.02G191000, Glyma.03G194500, Glyma.05G012700, Glyma.05G176167, Glyma.05G176233, Glyma.05G220800, Glyma.06G021100, Glyma.09G031200, Glyma.12G115100, Glyma.12G167200, Glyma.14G091400, Glyma.14G130501, Glyma.14G131800, Glyma.15G022200, Glyma.16G028200, Glyma.16G056450, Glyma.16G056500, Glyma.16G117567, Glyma.16G117633, Glyma.17G075500, Glyma.18G015632, Glyma.19G139200, Glyma.20G041900,
LOC100305644, LOC100306072, LOC100306211, LOC100306437, LOC100306447, LOC100500562, LOC100527255, LOC100527271, LOC100527374, LOC100527714, LOC100775575, LOC100776123, LOC100776159, LOC100776466, LOC100776536, LOC100776655, LOC100776997, LOC100777466, LOC100777489, LOC100777601, LOC100777706, LOC100777825, LOC100778239, LOC100778978, LOC100779099,
LOC100779278, LOC100779457, LOC100779473, LOC100780256, LOC100780683, LOC100780786, LOC100780968, LOC100781927, LOC100782011, LOC100782376, LOC100782695, LOC100783260, LOC100783494, LOC100783601, LOC100784028, LOC100784367, LOC100784464, LOC100785422, LOC100786310, LOC100787321, LOC100787719, LOC100787829, LOC100788187, LOC100788519, LOC100788691,
LOC100789046, LOC100789229, LOC100789473, LOC100789556, LOC100789591, LOC100789682, LOC100789809, LOC100789957, LOC100790336, LOC100790476, LOC100790551, LOC100790586, LOC100790926, LOC100791087, LOC100791132, LOC100791190, LOC100791357, LOC100791556, LOC100791586, LOC100792831, LOC100793069, LOC100793152, LOC100793810, LOC100793939, LOC100793959,
LOC100795469, LOC100796344, LOC100796750, LOC100796802, LOC100797627, LOC100797674, LOC100798053, LOC100798100, LOC100798712, LOC100798865, LOC100799177, LOC100799818, LOC100800256, LOC100800842, LOC100800887, LOC100801367, LOC100801820, LOC100802371, LOC100802539, LOC100802586, LOC100803063, LOC100803547, LOC100803676, LOC100804325, LOC100805415,
LOC100805471, LOC100805965, LOC100806128, LOC100807592, LOC100807751, LOC100807919, LOC100808450, LOC100808598, LOC100808859, LOC100808885, LOC100809122, LOC100809637, LOC100809923, LOC100810058, LOC100810383, LOC100810659, LOC100811500, LOC100811814, LOC100811976, LOC100812211, LOC100812429, LOC100812607, LOC100812753, LOC100812892, LOC100812924,
LOC100813383, LOC100814705, LOC100814736, LOC100815624, LOC100815855, LOC100816096, LOC100816103, LOC100816860, LOC100817106, LOC100817582, LOC100817786, LOC100817818, LOC100818027, LOC100818167, LOC100819054, LOC100819075, LOC100819200, LOC102665775

RNA processing > ribonuclease activities (35):
LOC100775737 Glyma.08G356000 LOC100499751 LOC100792158 LOC100804901 LOC100808196 LOC100527772 Glyma.17G000200 LOC100802795 LOC100786011 LOC100804176 LOC100779855 LOC100809325 LOC100802747 Glyma.04G053700 LOC100787851 Glyma.04G000100 LOC100784996 Glyma.05G230102 LOC100786913 LOC100795942 Glyma.09G286500 LOC100787335 LOC100776746 Glyma.09G000100
LOC100809412 LOC100818986 LOC100807082 LOC100804648 LOC100798058 LOC100802967 LOC100788705 LOC100805011 Glyma.16G000100 LOC100794981

RNA processing > RNA chaperone activities (14):
- LOC100799708 (cold shock protein 2)
- LOC100815731 (glycine-rich protein 2)
- LOC100820359 (glycine-rich protein 2)
- LOC100809519 (glycine-rich RNA-binding protein RZ1C)
- LOC106796585 (cold shock domain-containing protein 3)
- LOC100795875 (glycine-rich protein 2)
- LOC100776333 (glycine-rich RNA-binding protein RZ1C)
- LOC100787642 (la protein 1)
- LOC100803099 (la protein 1)
- LOC100815224 (uncharacterized LOC100815224)
- LOC100806783 (cold shock domain-containing protein 3)
- LOC100815773 (glycine-rich protein 2)
- LOC100792984 (la protein 1)
- LOC100786016 (la protein 1)

RNA processing > mRNA sequestration (60):
- LOC100813616 (polyadenylate-binding protein RBP47B')
- LOC100787878 (zinc finger CCCH domain-containing protein 66)
- LOC100812481 (zinc finger CCCH domain-containing protein 29)
- LOC100778184 (zinc finger CCCH domain-containing protein 20)
- LOC100808676 (zinc finger CCCH domain-containing protein 20)
- LOC100801446 (polyadenylate-binding protein RBP47C)
- LOC100817177 (nuclear transport factor 2)
- LOC100803322 (oligouridylate-binding protein 1)
- LOC100794481 (ribonuclease TUDOR 1)
- LOC100813554 (zinc finger CCCH domain-containing protein 30)
- LOC100813736 (oligouridylate-binding protein 1)
- LOC100818294 (polyadenylate-binding protein RBP47B')
- LOC100820375 (zinc finger CCCH domain-containing protein 2)
- LOC100800392 (nuclear transport factor 2)
- Glyma.18G267400
- LOC100777830 (polyadenylate-binding protein RBP47C')
- LOC100795457 (putative G3BP-like protein-like)
- LOC100814564 (polyadenylate-binding protein RBP47)
- LOC100809761 (zinc finger CCCH domain-containing protein 20)
- LOC100791806 (zinc finger CCCH domain-containing protein 30)
- LOC100814415 (oligouridylate-binding protein 1B)
- LOC100813725 (zinc finger CCCH domain-containing protein 30)
- Glyma.07G225500
- LOC100810012 (zinc finger CCCH domain-containing protein 30)
- LOC100783376 (zinc finger CCCH domain-containing protein 29)
- LOC100785454 (polyadenylate-binding protein RBP47C)
- LOC100805610 (nuclear transport factor 2)
- LOC100794427 (polyadenylate-binding protein RBP47B'-like)
- LOC100787049 (zinc finger CCCH domain-containing protein 2)
- LOC100787900 (nuclear transport factor 2)
- LOC100809534 (ribonuclease TUDOR 1)
- LOC100799421 (polyadenylate-binding protein RBP47B')
- LOC100790916 (RNA-binding protein 208)
- LOC100791328 (zinc finger CCCH domain-containing protein 30)
- LOC100794675 (polyadenylate-binding protein RBP45)
- LOC100795085 (zinc finger CCCH domain-containing protein 66-like)
- LOC100796848 (polyadenylate-binding protein RBP45)
- LOC100805494 (nuclear transport factor 2)
- LOC100812165 (nuclear transport factor 2)
- LOC100814743 (polyadenylate-binding protein RBP45)
- LOC100819521 (zinc finger CCCH domain-containing protein 66)
- LOC100782692 (ribonuclease TUDOR 1)
- LOC100816288 (nuclear transport factor 2)
- LOC100802766 (ribonuclease TUDOR 1)
- LOC100816544 (nuclear transport factor 2)
- LOC100781227 (oligouridylate-binding protein 1B)
- LOC100801562 (polyadenylate-binding protein RBP45)
- LOC100784225 (zinc finger CCCH domain-containing protein 30)
- C3H9 (C3H-type zinc finger protein)
- LOC100806121 (zinc finger CCCH domain-containing protein 66)
- Glyma.05G051000
- LOC100819523 (polyadenylate-binding protein RBP47C)
- LOC100786368 (zinc finger CCCH domain-containing protein)
- LOC100800123 (zinc finger CCCH domain-containing protein 2)
- LOC100801253 (nuclear transport factor 2)
- LOC100798089 (polyadenylate-binding protein RBP47)
- LOC100777108 (RNA-binding protein 208)
- LOC100811289 (zinc finger CCCH domain-containing protein 23)
- LOC100792574 (zinc finger CCCH domain-containing protein 30)
- LOC100783698 (nuclear transport factor 2)

RNA processing > mRNA silencing (50):
- CYP16 (peptidyl-prolyl cis-trans isomerase CYP16)
- CYP17 (peptidyl-prolyl cis-trans isomerase CYP17)
- CYP8 (peptidyl-prolyl cis-trans isomerase CYP8)
- CYP9 (peptidyl-prolyl cis-trans isomerase CYP9)
- Glyma.09G229400
- HEN1A (protein Hua enhancer 1a)
- HEN1B (protein Hua enhancer 1b)
- LOC100306453 (double-stranded RNA binding motif-containing protein)
- LOC100499720 (uncharacterized LOC100499720)
- LOC100499884 (60S ribosomal protein L24)
- LOC100499979 (uncharacterized LOC100499979)
- LOC100500422 (uncharacterized LOC100500422)
- LOC100778754 (argonaute 1)
- LOC100780375 (protein argonaute 1)
- LOC100780414 (FHA domain-containing protein DDL)
- LOC100780454 (protein CHROMATIN REMODELING 35)
- LOC100780953 (endoribonuclease Dicer homolog 1)
- LOC100782651 (double-stranded RNA-binding protein 1)
- LOC100785565 (small RNA degrading nuclease 3)
- LOC100788714 (serrate RNA effector molecule)
- LOC100789688 (protein HASTY 1)
- LOC100790207 (protein HASTY 1)
- LOC100791352 (dentin sialophosphoprotein)
- LOC100791767 (60S ribosomal protein L24-like)
- LOC100791794 (protein HESO1)
- LOC100795178 (RNA-dependent RNA polymerase 6)
- LOC100796934 (G patch domain-containing protein TGH)
- LOC100797277 (dicer-like protein 4)
- LOC100798086 (protein argonaute PNH1)
- LOC100800950 (protein HESO1)
- LOC100806733 (SNF2 domain-containing protein CLASSY 3)
- LOC100806833 (double-stranded RNA-binding protein 1)
- LOC100807262 (SNF2 domain-containing protein CLASSY 3)
- LOC100807347 (RNA-dependent RNA polymerase 6)
- LOC100807513 (protein argonaute 10)
- LOC100808457 (protein argonaute PNH1)
- LOC100810235 (protein argonaute PNH1)
- LOC100810647 (ribonuclease 3-like protein 1)
- LOC100811300 (serrate RNA effector molecule)
- LOC100811631 (endoribonuclease Dicer homolog 1)
- LOC100812104 (FHA domain-containing protein DDL)
- LOC100812737 (SNF2 domain-containing protein CLASSY 3)
- LOC100812787 (UTP:RNA uridylyltransferase 1)
- LOC100813485 (protein argonaute PNH1)
- LOC100816999 (protein argonaute 10)
- LOC100817569 (serrate RNA effector molecule)
- LOC100818029 (UTP:RNA uridylyltransferase 1)
- LOC100818702 (dicer-like protein 4)
- LOC100819073 (protein argonaute 10)
- LOC102660010 (dentin sialophosphoprotein)

Identifier: 16
Child terms with annotated genes: RNA processing > RNA 5'-end capping (14); RNA processing > messenger ribonucleoparticle (mRNP) export (57); RNA processing > organelle machinery (251); RNA processing > pre-mRNA splicing (282); RNA processing > RNA 3'-end processing (67); RNA processing > RNA surveillance (112); RNA processing > RNA modification (168); RNA processing > ribonuclease activities (35); RNA processing > RNA chaperone activities (14); RNA processing > mRNA sequestration (60); RNA processing > mRNA silencing (50)
